IMP biosynthesis via de novo pathway in Thioclava indica

Class: Purine metabolism. Proteins placed by automatic annotation (unreviewed entries).

Sub-pathway: IMP from 5-formamido-1-(5-phospho-D-ribosyl)imidazole-4-carboxamide
Step 1 of 1: IMP cyclohydrolase (EC 3.5.4.10); phosphoribosylaminoimidazolecarboxamide formyltransferase (EC 2.1.2.3). Genes: purH (DT23_16000, A0A074JQY4)
  IMP + H2O = 5-formamido-1-(5-phospho-D-ribosyl)imidazole-4-carboxamide [RHEA:18445]
  (6R)-10-formyltetrahydrofolate + 5-amino-1-(5-phospho-beta-D-ribosyl)imidazole-4-carboxamide = 5-formamido-1-(5-phospho-D-ribosyl)imidazole-4-carboxamide + (6S)-5,6,7,8-tetrahydrofolate [RHEA:22192]

Sub-pathway: N(1)-(5-phospho-D-ribosyl)glycinamide from 5-phospho-alpha-D-ribose 1-diphosphate
Step 1 of 2: amidophosphoribosyltransferase (EC 2.4.2.14). Genes: purF (DT23_13105, A0A074JYN4)
  5-phospho-beta-D-ribosylamine + L-glutamate + diphosphate = 5-phospho-alpha-D-ribose 1-diphosphate + L-glutamine + H2O [RHEA:14905]
Step 2 of 2: phosphoribosylamine--glycine ligase (EC 6.3.4.13). Genes: purD (DT23_03030, A0A074JS51)
  5-phospho-beta-D-ribosylamine + glycine + ATP = N(1)-(5-phospho-beta-D-ribosyl)glycinamide + ADP + phosphate + H(+) [RHEA:17453]

Sub-pathway: N(2)-formyl-N(1)-(5-phospho-D-ribosyl)glycinamide from N(1)-(5-phospho-D-ribosyl)glycinamide (10-formyl THF route)
Step 1 of 1: phosphoribosylglycinamide formyltransferase 1 (EC 2.1.2.2). Genes: purN (DT23_05325, A0A074JN67)
  N(1)-(5-phospho-beta-D-ribosyl)glycinamide + (6R)-10-formyltetrahydrofolate = N(2)-formyl-N(1)-(5-phospho-beta-D-ribosyl)glycinamide + (6S)-5,6,7,8-tetrahydrofolate + H(+) [RHEA:15053]

Sub-pathway: 5-amino-1-(5-phospho-D-ribosyl)imidazole from N(2)-formyl-N(1)-(5-phospho-D-ribosyl)glycinamide
Step 1 of 2: phosphoribosylformylglycinamidine synthase (EC 6.3.5.3). Genes: purS (DT23_03385, A0A074JSD3), purL (DT23_10510, A0A074JZ08)
  N(2)-formyl-N(1)-(5-phospho-beta-D-ribosyl)glycinamide + L-glutamine + ATP + H2O = 2-formamido-N(1)-(5-O-phospho-beta-D-ribosyl)acetamidine + L-glutamate + ADP + phosphate + H(+) [RHEA:17129]
Step 1 of 2: phosphoribosylformylglycinamidine synthase (EC 6.3.5.3); glutaminase (EC 3.5.1.2). Genes: purQ (DT23_03390, A0A074KG63)
  N(2)-formyl-N(1)-(5-phospho-beta-D-ribosyl)glycinamide + L-glutamine + ATP + H2O = 2-formamido-N(1)-(5-O-phospho-beta-D-ribosyl)acetamidine + L-glutamate + ADP + phosphate + H(+) [RHEA:17129]
  L-glutamine + H2O = L-glutamate + NH4(+) [RHEA:15889]
Step 2 of 2: phosphoribosylformylglycinamidine cyclo-ligase (EC 6.3.3.1). Genes: purM (DT23_05330, A0A074JIB6)
  2-formamido-N(1)-(5-O-phospho-beta-D-ribosyl)acetamidine + ATP = 5-amino-1-(5-phospho-beta-D-ribosyl)imidazole + ADP + phosphate + H(+) [RHEA:23032]

Sub-pathway: 5-amino-1-(5-phospho-D-ribosyl)imidazole-4-carboxylate from 5-amino-1-(5-phospho-D-ribosyl)imidazole (N5-CAIR route)
Step 1 of 2: 5-(carboxyamino)imidazole ribonucleotide synthase (EC 6.3.4.18). Genes: purK (DT23_02050, A0A074K0Q0)
  5-amino-1-(5-phospho-beta-D-ribosyl)imidazole + hydrogencarbonate + ATP = 5-carboxyamino-1-(5-phospho-D-ribosyl)imidazole + ADP + phosphate + 2 H(+) [RHEA:19317]
Step 2 of 2: 5-(carboxyamino)imidazole ribonucleotide mutase (EC 5.4.99.18). Genes: purE (DT23_02045, A0A074JZ69)
  5-carboxyamino-1-(5-phospho-D-ribosyl)imidazole + H(+) = 5-amino-1-(5-phospho-D-ribosyl)imidazole-4-carboxylate [RHEA:13193]

Sub-pathway: 5-amino-1-(5-phospho-D-ribosyl)imidazole-4-carboxamide from 5-amino-1-(5-phospho-D-ribosyl)imidazole-4-carboxylate
Step 1 of 2: phosphoribosylaminoimidazolesuccinocarboxamide synthase (EC 6.3.2.6). Genes: purC (DT23_03380, A0A074JV35)
  5-amino-1-(5-phospho-D-ribosyl)imidazole-4-carboxylate + L-aspartate + ATP = (2S)-2-[5-amino-1-(5-phospho-beta-D-ribosyl)imidazole-4-carboxamido]succinate + ADP + phosphate + 2 H(+) [RHEA:22628]
Step 2 of 2: adenylosuccinate lyase (EC 4.3.2.2). Genes: DT23_03500 (A0A074JYC3)
  N(6)-(1,2-dicarboxyethyl)-AMP = fumarate + AMP [RHEA:16853]
  (2S)-2-[5-amino-1-(5-phospho-beta-D-ribosyl)imidazole-4-carboxamido]succinate = 5-amino-1-(5-phospho-beta-D-ribosyl)imidazole-4-carboxamide + fumarate [RHEA:23920]

Sub-pathway: formate from 10-formyl-5,6,7,8-tetrahydrofolate
Step 1 of 1: formyltetrahydrofolate deformylase (EC 3.5.1.10). Genes: purU (DT23_11565, A0A074KGZ0)
  (6R)-10-formyltetrahydrofolate + H2O = (6S)-5,6,7,8-tetrahydrofolate + formate + H(+) [RHEA:19833]
